One subsystem of AGORA2 Ochrobactrum intermedium LMG 3301, a genome-scale metabolic model of Ochrobactrum intermedium LMG 3301, version 2.01: 42 reactions and 39 genes.
Reactions are grouped by the subsystem they have in other AGORA2 strains.

reaction | equation | compartment | EC | gene rule | PMID
(S)-2-methylbutanoyl-CoA:enzyme N6-(dihydrolipoyl)lysine S-(2-methylbutanoyl)transferase | 2-methylbutanoyl-CoA(4-) + dihydrolipoamide ⇌ S-(2-Methylbutanoyl)-dihydrolipoamide + Coenzyme A | cytoplasm | 2.3.1.168 | g.2725.peg.2664 | -
3-methylbutanoyl-CoA:enzyme N6-(dihydrolipoyl)lysine | dihydrolipoamide + Isovaleryl-CoA ⇌ S-(2-Methylbutanoyl)-dihydrolipoamide + Coenzyme A | cytoplasm | 2.3.1.168 | g.2725.peg.2664 | -
LPAMMBT2 | 2-Methyl-1-hydroxybutyl-TPP + lipoamide ⇌ S-(2-Methylbutanoyl)-dihydrolipoamide + Thiamine diphosphate | cytoplasm | 1.2.4.4 | g.2725.peg.2617 and g.2725.peg.2449 | -
Branched-chain alpha-keto acid dehydrogenase, E1 component, beta subunit (EC 1.2.4.4) | 3-methyl-2-oxobutanoate + proton + Thiamine diphosphate → 2-Methyl-1-hydroxypropyl-TPP + Carbon dioxide | cytoplasm | 1.2.4.4 | g.2725.peg.2617 and g.2725.peg.2449 | -
LPAMMPT | 2-Methyl-1-hydroxypropyl-TPP + lipoamide ⇌ S-(2-Methylpropanoyl)-dihydrolipoamide + Thiamine diphosphate | cytoplasm | 1.2.4.4 | g.2725.peg.2617 and g.2725.peg.2449 | -
2-methylpropanoyl-coa[c]:enzyme N6-(dihydrolipoyl)lysine | dihydrolipoamide + isobutyryl-CoA(4-) ⇌ S-(2-Methylpropanoyl)-dihydrolipoamide + Coenzyme A | cytoplasm | 2.3.1.168 | g.2725.peg.2664 | -
3 methyl 2 oxopentanoate decarboxylase | 3-methyl-2-oxopentanoate + proton + Thiamine diphosphate → 2-Methyl-1-hydroxybutyl-TPP + Carbon dioxide | cytoplasm | 1.2.4.4 | g.2725.peg.2449 and g.2725.peg.2617 | -
4-methyl-2-oxopentanoate decarboxylase | 4-methyl-2-oxopentanoate + proton + Thiamine diphosphate → 3-Methyl-1-hydroxybutyl-TPP + Carbon dioxide | cytoplasm | 1.2.4.4 | g.2725.peg.2449 and g.2725.peg.2617 | -
LPAMMBT | 3-Methyl-1-hydroxybutyl-TPP + lipoamide ⇌ S-(3-Methylbutanoyl)-dihydrolipoamide + Thiamine diphosphate | cytoplasm | 1.2.4.4 | g.2725.peg.2617 and g.2725.peg.2449 | -
(S)-2-Aceto-2-hydroxybutanoate pyruvate-lyase (carboxylating) | 2-Oxobutanoate + Hydroxy ethyl Thiamin diphosphate ⇌ (S)-2-Aceto-2-hydroxybutanoate + Thiamine diphosphate | cytoplasm | 2.2.1.6 | 641118.3.peg.1534 or 641118.3.peg.1535 | -
(S)-2-Aceto-2-hydroxybutanoate isomerase | (S)-2-Aceto-2-hydroxybutanoate ⇌ (R)-3-Hydroxy-3-methyl-2-oxopentanoate | cytoplasm | 1.1.1.86, 5.4.99.3 | g.2725.peg.164 or g.2725.peg.164 | -
(R)-2,3-Dihydroxy-3-methylpentanoate:NADP+ oxidoreductase | (R)-2,3-Dihydroxy-3-methylpentanoate + Nicotinamide adenine dinucleotide phosphate ⇌ (R)-3-Hydroxy-3-methyl-2-oxopentanoate + proton + Nicotinamide adenine dinucleotide phosphate - reduced | cytoplasm | 1.1.1.86 | g.2725.peg.164 or g.2725.peg.164 | -
ketol-acid reductoisomerase (2-Acetolactate) | (S)-2-Aceto-2-hydroxybutanoate + proton + Nicotinamide adenine dinucleotide phosphate - reduced ⇌ (R)-2,3-Dihydroxy-3-methylpentanoate + Nicotinamide adenine dinucleotide phosphate | cytoplasm | 1.1.1.86 | 641118.3.peg.1525 | -
Dihydroxy-acid dehydratase (2,3-dihydroxy-3-methylpentanoate) | (R)-2,3-Dihydroxy-3-methylpentanoate → 3-methyl-2-oxopentanoate + Water | cytoplasm | 4.2.1.9 | 641118.3.peg.119 | -
Isoleucine Transaminase | 2-Oxoglutarate + L-isoleucine ⇌ 3-methyl-2-oxopentanoate + L-glutamate | cytoplasm | 2.6.1.42 | 641118.3.peg.1524 or 641118.3.peg.1676 | -
Leucine Transaminase | 2-Oxoglutarate + L-leucine ⇌ 4-methyl-2-oxopentanoate + L-glutamate | cytoplasm | 2.6.1.42, 2.6.1.6, 2.6.1.67 | 641118.3.peg.1524 or 641118.3.peg.1676 | -
2-oxoisovalerate dehydrogenase (acylating; 4-methyl-2-oxopentaoate) | 4-methyl-2-oxopentanoate + Coenzyme A + Nicotinamide adenine dinucleotide ⇌ Carbon dioxide + Isovaleryl-CoA + Nicotinamide adenine dinucleotide - reduced | cytoplasm | 1.2.1.25 | - | -
3-Methylbutanoyl-CoA:(acceptor) 2,3-oxidoreductase | Flavin adenine dinucleotide oxidized + Isovaleryl-CoA ⇌ 3-methylbut-2-enoyl-CoA(4-) + Flavin adenine dinucleotide reduced | cytoplasm | 1.3.8.4 | g.2725.peg.3982 | -
Methylcrotonyl-CoA carboxylase | 3-methylbut-2-enoyl-CoA(4-) + ATP + Bicarbonate ⇌ trans-3-methylglutaconyl-CoA(5-) + ADP + proton + hydrogenphosphate | cytoplasm | 6.4.1.4 | g.2725.peg.3035 or (unknown gene and g.2725.peg.3886) | -
(S)-3-Hydroxy-3-methylglutaryl-CoA hydro-lyase | Hydroxymethylglutaryl-CoA ⇌ trans-3-methylglutaconyl-CoA(5-) + Water | cytoplasm | 4.2.1.18 | g.2725.peg.3281 or g.2725.peg.3281 | -
Valine Transaminase | 2-Oxoglutarate + L-valine ⇌ 3-methyl-2-oxobutanoate + L-glutamate | cytoplasm | 2.6.1.42, 2.6.1.6 | 641118.3.peg.1524 or 641118.3.peg.1676 | -
3-methyl-2-oxobutanoate synthase | 3-Carboxy-3-hydroxy-4-methylpentanoate + Coenzyme A + proton ⇌ 3-methyl-2-oxobutanoate + Acetyl-CoA + Water | cytoplasm | 2.3.3.13, 4.1.3.12 | 641118.3.peg.1725 or 641118.3.peg.2802 | -
citramalate synthase | Acetyl-CoA + Water + Pyruvate → (R)-2-Methylmalate + Coenzyme A + proton | cytoplasm | - | 641118.3.peg.749 | -
pyruvatethiamin diphosphate acetaldehydetransferase | proton + Pyruvate + Thiamine diphosphate → Carbon dioxide + Hydroxy ethyl Thiamin diphosphate | cytoplasm | 2.2.1.6 | 641118.3.peg.1534 or 641118.3.peg.1535 | -
2-Acetolactate pyruvate-lyase (carboxylating) | (S)-2-Acetolactate + Thiamine diphosphate ⇌ Hydroxy ethyl Thiamin diphosphate + Pyruvate | cytoplasm | 2.2.1.6 | 641118.3.peg.1534 or 641118.3.peg.1535 | -
Lipoamide synthase | S-Acetyldihydrolipoamide + Thiamine diphosphate → Hydroxy ethyl Thiamin diphosphate + lipoamide | cytoplasm | 1.2.4.1 | g.2725.peg.859 and g.2725.peg.217 | -
3-hydroxyisobutyryl-CoA hydrolase | (S)-3-Hydroxyisobutyryl-CoA + Water → 3-hydroxy-2-methylpropanoate + Coenzyme A + proton | cytoplasm | 3.1.2.4 | g.2725.peg.4159 or g.2725.peg.4159 | -
3 hydroxyisobutyrate dehydrogenase | 3-hydroxy-2-methylpropanoate + Nicotinamide adenine dinucleotide → 2-methyl-3-oxopropanoate + proton + Nicotinamide adenine dinucleotide - reduced | cytoplasm | 1.1.1.31 | g.2725.peg.463 or g.2725.peg.3493 or g.2725.peg.414 or g.2725.peg.1357 or g.2725.peg.1316 or g.2725.peg.2660 or g.2725.peg.463 or g.2725.peg.3493 or g.2725.peg.414 | -
methylmalonate-semialdehyde dehydrogenase | 2-methyl-3-oxopropanoate + Coenzyme A + Nicotinamide adenine dinucleotide → Carbon dioxide + Nicotinamide adenine dinucleotide - reduced + Propanoyl-CoA | cytoplasm | 1.2.1.27 | g.2725.peg.1302 | -
(S)-2-methylbutanoyl-CoA:oxygen 2,3-oxidoreductase | 2 2-methylbutanoyl-CoA(4-) + O2 → 2 2-methylcrotonoyl-CoA(4-) + 2 Water | cytoplasm | 1.3.8.1 | g.2725.peg.3739 or g.2725.peg.145 or g.2725.peg.3240 | -
acyl-CoA dehydrogenase (Isobutiryl-CoA) | 2 isobutyryl-CoA(4-) + O2 → 2 2-Methylprop-2-enoyl-CoA + 2 Water | cytoplasm | 1.3.8.1 | g.2725.peg.3240 or g.2725.peg.3739 or g.2725.peg.145 | -
dihydroxy-acid dehydratase (2,3-dihydroxy-3-methylbutanoate) | (R)-2,3-Dihydroxy-3-methylbutanoate → 3-methyl-2-oxobutanoate + Water | cytoplasm | 4.2.1.9 | 641118.3.peg.119 | -
3-isopropylmalate dehydrogenase (EC 1.1.1.85) | 3-Carboxy-2-hydroxy-4-methylpentanoate + Nicotinamide adenine dinucleotide ⇌ 3-Carboxy-4-methyl-2-oxopentanoate + proton + Nicotinamide adenine dinucleotide - reduced | cytoplasm | 1.1.1.85 | 641118.3.peg.2938 | -
2-Oxo-4-methyl-3-carboxypentanoate decarboxylation | 3-Carboxy-4-methyl-2-oxopentanoate + proton → 4-methyl-2-oxopentanoate + Carbon dioxide | cytoplasm | 1.1.1.85 | g.2725.peg.2354 | -
3-isopropylmalate dehydratase | 3-Carboxy-2-hydroxy-4-methylpentanoate ⇌ 2-Isopropylmaleate + Water | cytoplasm | 4.2.1.33 | 641118.3.peg.2359 or 641118.3.peg.2951 | -
2-isopropylmalate hydratase | 2-Isopropylmaleate + Water ⇌ 3-Carboxy-3-hydroxy-4-methylpentanoate | cytoplasm | 4.2.1.33 | g.2725.peg.2584 or g.2725.peg.1367 or (g.2725.peg.2584 and g.2725.peg.1367) | -
ketol-acid reductoisomerase (2,3-dihydroxy-3-methylbutanoate) | (R)-2,3-Dihydroxy-3-methylbutanoate + Nicotinamide adenine dinucleotide phosphate ⇌ (S)-2-Acetolactate + proton + Nicotinamide adenine dinucleotide phosphate - reduced | cytoplasm | 1.1.1.86 | 641118.3.peg.1525 | -
(S)-2-Acetolactate isomerase | (S)-2-Acetolactate ⇌ 2-Oxo-3-hydroxyisovalerate | cytoplasm | 5.4.99.3, 1.1.1.86 | g.2725.peg.164 | -
ketol-acid reductoisomerase (2,3-dihydroxy-3-methylbutanoate) | (R)-2,3-Dihydroxy-3-methylbutanoate + Nicotinamide adenine dinucleotide phosphate ⇌ 2-Oxo-3-hydroxyisovalerate + proton + Nicotinamide adenine dinucleotide phosphate - reduced | cytoplasm | 1.1.1.86 | 641118.3.peg.1525 | -
2-Methylacetyl-CoA thiolase | 2-methylacetoacetyl-CoA(4-) + Coenzyme A → Acetyl-CoA + Propanoyl-CoA | cytoplasm | 2.3.1.16 | g.2725.peg.3162 or g.2725.peg.3083 or g.2725.peg.2573 | -
methylmalonate-semialdehyde dehydrogenase (malonic semialdehyde) | Coenzyme A + 3-oxopropanoate + Nicotinamide adenine dinucleotide → Acetyl-CoA + Carbon dioxide + Nicotinamide adenine dinucleotide - reduced | cytoplasm | 1.2.1.27 | g.2725.peg.1302 | -
3-oxoacid CoA-transferase (Succinyl-CoA: acetoacetate) | Acetoacetate + Succinyl-CoA → Acetoacetyl-CoA + Succinate | cytoplasm | 2.8.3.5 | - | -

Subsystem: Valine, leucine, and isoleucine metabolism